Pyruvate oxidation in Ferroplasma acidarmanus Fer1

Genome GCF_000152265.2 (Thermoplasmatota); 6 of 10 orthologous groups present.

- AcoB, Pyruvate/2-oxoglutarate/acetoin dehydrogenase complex, dehydrogenase (E1) component, beta subunit (COG0022; EC 1.2.4.1): FACI_RS01840 (WP_009886394.1, 675 aa), FACI_RS04280 (WP_009886899.1, 321 aa)
  N(6)-[(R)-lipoyl]-L-lysyl-[protein] + pyruvate + H(+) = N(6)-[(R)-S(8)-acetyldihydrolipoyl]-L-lysyl-[protein] + CO2
- AceF, Pyruvate/2-oxoglutarate dehydrogenase complex, dihydrolipoamide acyltransferase (E2) component (COG0508; EC 2.3.1.12): FACI_RS01845 (WP_009886395.1, 78 aa), FACI_RS04285 (WP_009886900.1, 384 aa)
  N(6)-[(R)-dihydrolipoyl]-L-lysyl-[protein] + acetyl-CoA = N(6)-[(R)-S(8)-acetyldihydrolipoyl]-L-lysyl-[protein] + CoA
- PorA, Pyruvate:ferredoxin oxidoreductase or related 2-oxoacid:ferredoxin oxidoreductase, alpha subunit (COG0674; EC 1.2.7.1): FACI_RS07915 (WP_009887624.1, 582 aa), FACI_RS08630 (WP_009887774.1, 632 aa)
  2 oxidized [2Fe-2S]-[ferredoxin] + pyruvate + CoA = 2 reduced [2Fe-2S]-[ferredoxin] + acetyl-CoA + CO2 + H(+)
- PorB, Pyruvate:ferredoxin oxidoreductase or related 2-oxoacid:ferredoxin oxidoreductase, beta subunit (COG1013; EC 1.2.7.1): FACI_RS07920 (WP_009887625.1, 285 aa), FACI_RS08635 (WP_009887776.1, 316 aa)
  2 oxidized [2Fe-2S]-[ferredoxin] + pyruvate + CoA = 2 reduced [2Fe-2S]-[ferredoxin] + acetyl-CoA + CO2 + H(+)
- PorG, Pyruvate:ferredoxin oxidoreductase or related 2-oxoacid:ferredoxin oxidoreductase, gamma subunit (COG1014; EC 1.2.7.1): FACI_RS05970 (WP_009887230.1, 210 aa), FACI_RS06620 (WP_009887359.1, 200 aa), FACI_RS07915 (WP_009887624.1, 582 aa), FACI_RS08630 (WP_009887774.1, 632 aa)
  2 oxidized [2Fe-2S]-[ferredoxin] + pyruvate + CoA = 2 reduced [2Fe-2S]-[ferredoxin] + acetyl-CoA + CO2 + H(+)
- AcoA, TPP-dependent pyruvate or acetoin dehydrogenase subunit alpha (COG1071; EC 1.2.4.1): FACI_RS01840 (WP_009886394.1, 675 aa), FACI_RS04275 (WP_009886898.1, 344 aa)
  N(6)-[(R)-lipoyl]-L-lysyl-[protein] + pyruvate + H(+) = N(6)-[(R)-S(8)-acetyldihydrolipoyl]-L-lysyl-[protein] + CO2
Not found in this genome: PorD (COG1144), PflD (COG1882), AceE (COG2609), PDC1 (COG3961)
